# Lipid metabolism > glycerolipid biosynthesis > triacylglycerol > acyl-CoA:diacylglycerol acyltransferase activities > acyl-CoA:diacylglycerol acyltransferase (DGAT1)

Organism: Anthoceros agrestis
Source: MapMan bin assignment (PLAZA 5.0)

Genes assigned to this bin (3):
- AagrBONN_evm.TU.Sc2ySwM_344.1721
- AagrBONN_evm.TU.Sc2ySwM_344.3248
- AagrBONN_evm.TU.Sc2ySwM_117.1233

Identifier: 5.2.3.1.1
Parent bin: Lipid metabolism > glycerolipid biosynthesis > triacylglycerol > acyl-CoA:diacylglycerol acyltransferase activities
